Organism: Lophotis ruficrista. Proteins placed by automatic annotation (unreviewed entries).

Sub-pathway: pyridoxine 5'-phosphate from D-erythrose 4-phosphate
Step 3 of 5: phosphoserine transaminase (EC 2.6.1.52). Genes: Psat1 (LOPRUF_R04309, A0A7K8KB77)
  O-phospho-L-serine + 2-oxoglutarate = 3-phosphooxypyruvate + L-glutamate [RHEA:14329]

Pathway: pyridoxine 5'-phosphate biosynthesis (cofactor biosynthesis) in Lophotis ruficrista.
